Organism: Chenopodium quinoa. Proteins placed by automatic annotation (unreviewed entries).

Member: molybdopterin synthase (EC 2.8.1.12). Genes: LOC110736333 (A0A803KMH0)
  2 [molybdopterin-synthase sulfur-carrier protein]-C-terminal-Gly-aminoethanethioate + cyclic pyranopterin phosphate + H2O = molybdopterin + 2 [molybdopterin-synthase sulfur-carrier protein]-C-terminal Gly-Gly + 2 H(+) [RHEA:26333]
Member: molybdopterin molybdotransferase (EC 2.10.1.1); molybdopterin adenylyltransferase (EC 2.7.7.75). Genes: AUR62001598 (A0A803KRE1), LOC110688211 (A0A803LXI1)
  adenylyl-molybdopterin + molybdate = Mo-molybdopterin + AMP + H(+) [RHEA:35047]
  molybdopterin + ATP + H(+) = adenylyl-molybdopterin + diphosphate [RHEA:31331]
Member: molybdopterin-synthase adenylyltransferase (EC 2.7.7.80); molybdopterin synthase sulfurtransferase (EC 2.8.1.11). Genes: MOCS3 (A0A803LY30)
  [molybdopterin-synthase sulfur-carrier protein]-C-terminal Gly-Gly + ATP + H(+) = [molybdopterin-synthase sulfur-carrier protein]-C-terminal Gly-Gly-AMP + diphosphate [RHEA:43616]
  [molybdopterin-synthase sulfur-carrier protein]-C-terminal Gly-Gly-AMP + S-sulfanyl-L-cysteinyl-[cysteine desulfurase] + AH2 = [molybdopterin-synthase sulfur-carrier protein]-C-terminal-Gly-aminoethanethioate + L-cysteinyl-[cysteine desulfurase] + A + AMP + 2 H(+) [RHEA:48612]
Member: cyclic pyranopterin monophosphate synthase (EC 4.6.1.17). Genes: LOC110714500 (A0A803KZP2)
  (8S)-3',8-cyclo-7,8-dihydroguanosine 5'-triphosphate = cyclic pyranopterin phosphate + diphosphate [RHEA:49580]
Member: cyclic pyranopterin monophosphate synthase (EC 4.6.1.17); GTP 3',8-cyclase (EC 4.1.99.22). Genes: LOC110697825 (A0A803MSS4), AUR62036652 (A0A803MWS2)
  (8S)-3',8-cyclo-7,8-dihydroguanosine 5'-triphosphate = cyclic pyranopterin phosphate + diphosphate [RHEA:49580]
  GTP + AH2 + S-adenosyl-L-methionine = (8S)-3',8-cyclo-7,8-dihydroguanosine 5'-triphosphate + 5'-deoxyadenosine + L-methionine + A + H(+) [RHEA:49576]
Other members. Genes: AUR62023452 (A0A803M4S9), LOC110715830 (A0A803M8W6), LOC110721863 (A0A803MFC7)

Pathway: molybdopterin biosynthesis (cofactor biosynthesis) in Chenopodium quinoa.
